Phosphoglycerate mutase 2 (Bisphosphoglycerate mutase, Bpgm, UniProt P15327)

Organism: Mus musculus
EC: 5.4.2.4; 5.4.2.11

Function:
Plays a major role in regulating hemoglobin oxygen affinity by controlling the levels of its allosteric effector 2,3-bisphosphoglycerate (2,3-BPG). Also exhibits mutase (EC 5.4.2.1) activity.

Reactions catalysed:
3-Phosphoglyceric acid <=> 2-Phospho-D-glyceric acid